Organism: Homo sapiens

Components:
1. SOWAHB (Ankyrin repeat domain-containing protein SOWAHB, UniProt A6NEL2)
2. DIAPH1 (Protein diaphanous homolog 1, UniProt O60610)
3. DCAF7 (DDB1- and CUL4-associated factor 7, UniProt P61962)
4. DYRK1A (Dual specificity tyrosine-phosphorylation-regulated kinase 1A, UniProt Q13627)
5. SOWAHA (Ankyrin repeat domain-containing protein SOWAHA, UniProt Q2M3V2)
6. SOWAHC (Ankyrin repeat domain-containing protein SOWAHC, UniProt Q53LP3)
7. C10orf71 (Cardiac-enriched FHL2-interacting protein, UniProt Q711Q0)
8. LPIN2 (Phosphatidate phosphatase LPIN2, UniProt Q92539)
9. HIPK2 (Homeodomain-interacting protein kinase 2, UniProt Q9H2X6)
10. C16orf95 (Uncharacterized protein C16orf95, UniProt Q9H693)
11. FAM53C (Protein FAM53C, UniProt Q9NYF3)
12. DYRK1B (Dual specificity tyrosine-phosphorylation-regulated kinase 1B, UniProt Q9Y463)

hu.MAP: huMAP3_10225.1
Evidence: machine learning method evidence used in automatic assertion (ECO:0008004)

Complex: Predicted complex C10orf71-C16orf95-DCAF7-DIAPH1 and others
Complex Portal accession: CPX-10696